# Galactose metabolism - Cytobacillus spongiae
KEGG pathway cspg00052
Organism: Cytobacillus spongiae (Prokaryotes > Bacteria > Bacilli > Cytobacillus)
Projected from a reference pathway through KEGG orthologs, so not all of it need apply to this organism.
Class: Metabolism > Carbohydrate metabolism

## Reactions
* UDP-alpha-D-galactose <=> UDP-glucose. UDP-glucose <=> UDP-alpha-D-galactose (R00291, EC 5.1.3.2). Catalysed by UDP-glucose 4-epimerase: LS684_21820.
* D-Tagatose 6-phosphate <=> D-Tagatose 1,6-bisphosphate. D-Tagatose 6-phosphate + ATP <=> D-Tagatose 1,6-bisphosphate + ADP (R03236, EC 2.7.1.11). Catalysed by 6-phosphofructokinase 1: pfkA (LS684_16065).
* D-Tagatose 6-phosphate <=> D-Tagatose 1,6-bisphosphate. CTP + D-Tagatose 6-phosphate <=> CDP + D-Tagatose 1,6-bisphosphate (R03237, EC 2.7.1.11). Catalysed by 6-phosphofructokinase 1: pfkA.
* D-Tagatose 6-phosphate <=> D-Tagatose 1,6-bisphosphate. UTP + D-Tagatose 6-phosphate <=> UDP + D-Tagatose 1,6-bisphosphate (R03238, EC 2.7.1.11). Catalysed by 6-phosphofructokinase 1: pfkA.
* D-Tagatose 6-phosphate <=> D-Tagatose 1,6-bisphosphate. ITP + D-Tagatose 6-phosphate <=> IDP + D-Tagatose 1,6-bisphosphate (R03239, EC 2.7.1.11). Catalysed by 6-phosphofructokinase 1: pfkA.
* alpha-D-Glucose <=> alpha-D-Glucose 6-phosphate. ATP + alpha-D-Glucose <=> ADP + alpha-D-Glucose 6-phosphate (R01786, EC 2.7.1.2). Catalysed by glucokinase: LS684_14480.
* Sucrose => D-Glucose + D-Fructose. Sucrose + H2O <=> D-Fructose + D-Glucose (R00801, EC 3.2.1.10, 3.2.1.20). Catalysed by oligo-1,6-glucosidase: LS684_04545; alpha-glucosidase: LS684_19855.
* D-Glucose 1-phosphate <=> UDP-glucose. UTP + D-Glucose 1-phosphate <=> Diphosphate + UDP-glucose (R00289, EC 2.7.7.9). Catalysed by UTP--glucose-1-phosphate uridylyltransferase: galU (LS684_19850).
* D-Glucose 1-phosphate <=> alpha-D-Glucose 6-phosphate (R00959, EC 5.4.2.2). Catalysed by phosphoglucomutase: LS684_04690.
